A KEGG organism pathway
Organism: Lacinutrix sp. Bg11-31 (Prokaryotes > Bacteria > Bacteroidota > Lacinutrix)
Genes are placed on KEGG's reference pathway by orthology. The organism may not use every step.

Interactions and regulation (reference wiring, genes placed by orthology)
* Key: -> activation, -| inhibition, => induced expression, =| repressed expression, --- binding, -+- dissociation, ..> indirect effect, -/- lost interaction, ... state change.
* CW733_05075 [nagZ] -| CW733_10500 [blaI]/CW733_10770 [blaI] (indirect effect)
* beta-Lactam antibiotics -| CW733_12370 [mrcA]; mrdA; CW733_09900 [ftsI]; the complex of CW733_04475 [acrB] + CW733_04480 [acrA] + CW733_04485 [tolC] group (CW733_04485 [tolC], CW733_11120 [tolC], CW733_14680 [tolC], CW733_16075 [tolC])
* beta-Lactam antibiotics -> CW733_10505 [blaR1]/CW733_10765 [blaR1]
* CW733_10505 [blaR1]/CW733_10765 [blaR1] -| CW733_10500 [blaI]/CW733_10770 [blaI]
* CW733_10440 [acrR] =| CW733_04480 [acrA]; CW733_04475 [acrB]; CW733_11120 [tolC]

Genes
* CW733_05075: beta-N-acetylglucosaminidase [K01207; EC 3.2.1.52]
* CW733_10505: hypothetical protein [K02172]
* CW733_10765: blaR1 peptidase M56 family protein [K02172]
* CW733_10500: penicillinase repressor [K02171]
* CW733_10770: CopY family transcriptional repressor [K02171]
* CW733_10440: hypothetical protein [K18136]
* CW733_04480: efflux RND transporter periplasmic adaptor subunit [K03585]
* CW733_04475: multidrug transporter AcrB [K18138]
* CW733_04485: transporter [K12340]
* CW733_11120: transporter [K12340, K18139]
* CW733_14680: TolC family protein [K12340]
* CW733_16075: transporter [K12340]
* CW733_12370: penicillin-binding protein [K05366; EC 2.4.99.28, 3.4.16.4]
* mrdA (CW733_15500): penicillin-binding protein 2 [K05515; EC 3.4.16.4]
* CW733_09900: penicillin-binding protein [K03587; EC 3.4.16.4]

The pathway described above: beta-Lactam resistance - Lacinutrix sp. Bg11-31
KEGG pathway laci01501
Class: Human Diseases > Drug resistance: antimicrobial
